Organism: Corynebacterium phocae. Proteins placed by automatic annotation (unreviewed entries).

Sub-pathway: UDP-N-acetyl-alpha-D-glucosamine from N-acetyl-alpha-D-glucosamine 1-phosphate
Step 1 of 1: UDP-N-acetylglucosamine diphosphorylase (EC 2.7.7.23); glucosamine-1-phosphate N-acetyltransferase (EC 2.3.1.157). Genes: glmU (CPHO_08580, A0A1L7D6I5)
  N-acetyl-alpha-D-glucosamine 1-phosphate + UTP + H(+) = UDP-N-acetyl-alpha-D-glucosamine + diphosphate [RHEA:13509]
  alpha-D-glucosamine 1-phosphate + acetyl-CoA = N-acetyl-alpha-D-glucosamine 1-phosphate + CoA + H(+) [RHEA:13725]

Pathway: UDP-N-acetyl-alpha-D-glucosamine biosynthesis (nucleotide-sugar biosynthesis) in Corynebacterium phocae.
